Protein lipoylation via endogenous pathway in Longimonas halophila

Class: Protein modification. Proteins placed by automatic annotation (unreviewed entries).

Sub-pathway: protein N(6)-(lipoyl)lysine from octanoyl-[acyl-carrier-protein]
Step 1 of 2: lipoyl(octanoyl) transferase (EC 2.3.1.181). Genes: lipB (CRI93_11530, A0A2H3NJC8)
  octanoyl-[ACP] + L-lysyl-[protein] = N(6)-octanoyl-L-lysyl-[protein] + holo-[ACP] + H(+) [RHEA:17665]
Step 2 of 2: lipoyl synthase (EC 2.8.1.8). Genes: lipA (CRI93_06925, A0A2H3NMM7)
  [[Fe-S] cluster scaffold protein carrying a second [4Fe-4S](2+) cluster] + N(6)-octanoyl-L-lysyl-[protein] + 2 oxidized [2Fe-2S]-[ferredoxin] + 2 S-adenosyl-L-methionine + 4 H(+) = [[Fe-S] cluster scaffold protein] + N(6)-[(R)-dihydrolipoyl]-L-lysyl-[protein] + 4 Fe(3+) + 2 hydrogen sulfide + 2 5'-deoxyadenosine + 2 L-methionine + 2 reduced [2Fe-2S]-[ferredoxin] [RHEA:16585]
